EMBL GEMs Nautella italica CECT 7645: Anaplerotic Reactions
Organism: Nautella italica CECT 7645
5 reactions and 7 genes.
The model file names no subsystems; reactions are grouped by the subsystem or pathway that their identifiers have in BiGG, VMH, KEGG or MetaCyc, so a group may be only a fragment of its pathway.

reaction | equation | compartment | EC | gene rule | PMID
Malate synthase | Acetyl-CoA + Glyoxylate + H2O => CoA + H+ + L-Malate | cytosol | 2.3.3.9 | WP_037302491.1 | -
Malic enzyme (NADP) | L-Malate + NADP+ => CO2 + NADPH + Pyruvate | cytosol | 1.1.1.40 | WP_008558855.1 or WP_008560909.1 | -
Inorganic diphosphatase | H2O + Diphosphate => H+ + 2 Phosphate | cytosol | 3.6.1.1 | WP_008559075.1 or surE [WP_008562269_1] or WP_050687468.1 | -
Inorganic triphosphatase | H2O + Inorganic triphosphate => H+ + Phosphate + Diphosphate | cytosol | 3.6.1.25 | surE [WP_008562269_1] or WP_050687468.1 | -
Phosphoenolpyruvate carboxykinase | ATP + Oxaloacetate => ADP + CO2 + Phosphoenolpyruvate | cytosol | 4.1.1.49 | KUV39_RS11660 [WP_008559850_1] | -